AMP biosynthesis via de novo pathway in Roseiconus nitratireducens

Class: Purine metabolism. Proteins placed by automatic annotation (unreviewed entries).

Sub-pathway: AMP from IMP
Step 1 of 2: adenylosuccinate synthase (EC 6.3.4.4). Genes: purA (FYK55_17655, A0A5M6D4P4)
  IMP + L-aspartate + GTP = N(6)-(1,2-dicarboxyethyl)-AMP + GDP + phosphate + 2 H(+) [RHEA:15753]
Step 2 of 2: adenylosuccinate lyase (EC 4.3.2.2). Genes: FYK55_08930 (A0A5M6DGT4)
  (2S)-2-[5-amino-1-(5-phospho-beta-D-ribosyl)imidazole-4-carboxamido]succinate = 5-amino-1-(5-phospho-beta-D-ribosyl)imidazole-4-carboxamide + fumarate [RHEA:23920]
  N(6)-(1,2-dicarboxyethyl)-AMP = fumarate + AMP [RHEA:16853]
